Organism: Chondrus crispus. Proteins placed by automatic annotation (unreviewed entries).

Member: gluconokinase (EC 2.7.1.12). Genes: CHC_T00003912001 (R7Q9N7)
  D-gluconate + ATP = 6-phospho-D-gluconate + ADP + H(+) [RHEA:19433]

Pathway: D-gluconate degradation (carbohydrate acid metabolism) in Chondrus crispus.
